D-alanine biosynthesis in Nocardioides marmoriginsengisoli

Class: Amino-acid biosynthesis. Proteins placed by automatic annotation (unreviewed entries).

Sub-pathway: D-alanine from L-alanine
Step 1 of 1: alanine racemase (EC 5.1.1.1). Genes: alr (EFK50_17765, A0A3N0CDS9), alr (EFK50_09380, A0A3N0CF19)
  L-alanine = D-alanine [RHEA:20249]
